MapMan bin: Secondary metabolism > terpenoids > isoprenyl diphosphate biosynthesis > isoprenyl diphosphate synthase (IDS)
Species: Aquilegia oxysepala
Database: MapMan bin assignment (PLAZA 5.0)
Identifier: 9.1.3.3
Parent bin: Secondary metabolism > terpenoids > isoprenyl diphosphate biosynthesis

Genes assigned to this bin (6):
Aqoxy5G01697, Aqoxy5G02139, Aqoxy5G01699, Aqoxy3G00057, Aqoxy5G01702, Aqoxy2G04027
